# Cell wall organisation > hemicellulose > xylan

Organism: Actinidia chinensis
Source: MapMan bin assignment (PLAZA 5.0)

Cell wall organisation > hemicellulose > xylan > biosynthesis (26):
- Actinidia00725
- Actinidia01138
- Actinidia03805
- Actinidia04051
- Actinidia05706
- Actinidia06652
- Actinidia09833
- Actinidia10256
- Actinidia13322
- Actinidia13673
- Actinidia15297
- Actinidia16465
- Actinidia19157
- Actinidia19267
- Actinidia19709
- Actinidia20432
- Actinidia21423
- Actinidia22569
- Actinidia22624
- Actinidia23271
- Actinidia23632
- Actinidia27599
- Actinidia35661
- Actinidia36054
- Actinidia36845
- Actinidia38390

Cell wall organisation > hemicellulose > xylan > modification and degradation (25):
- Actinidia00954
- Actinidia02564
- Actinidia10241
- Actinidia10832
- Actinidia11132
- Actinidia11553
- Actinidia11554
- Actinidia11572
- Actinidia13346
- Actinidia13943
- Actinidia16733
- Actinidia17389
- Actinidia19280
- Actinidia19501
- Actinidia20744
- Actinidia20761
- Actinidia22913
- Actinidia26184
- Actinidia29071
- Actinidia29089
- Actinidia29706
- Actinidia29725
- Actinidia31608
- Actinidia32538
- Actinidia32539

Identifier: 21.2.2
Parent bin: Cell wall organisation > hemicellulose
Child terms with annotated genes: Cell wall organisation > hemicellulose > xylan > biosynthesis (26); Cell wall organisation > hemicellulose > xylan > modification and degradation (25)
